RNA degradation - Flammeovirgaceae bacterium
KEGG pathway fbt03018
Organism: Flammeovirgaceae bacterium (Prokaryotes > Bacteria > Bacteroidota > unclassified Flammeovirgaceae)
Projected from a reference pathway through KEGG orthologs, so not all of it need apply to this organism.
Class: Genetic Information Processing > Folding, sorting and degradation

The correct processing, quality control and turnover of cellular RNA molecules are critical to many aspects in the expression of genetic information. In eukaryotes, two major pathways of mRNA decay exist and both pathways are initiated by poly(A) shortening of the mRNA. In the 5' to 3' pathway, this is followed by decapping which then permits the 5' to 3' exonucleolytic degradation of transcripts. In the 3' to 5' pathway, the exosome, a large multisubunit complex, plays a key role. The exosome exists in archaeal cells, too. In bacteria, endoribonuclease E, a key enzyme involved in RNA decay and processing, organizes a protein complex called degradosome. RNase E or R interacts with the phosphate-dependent exoribonuclease polynucleotide phosphorylase, DEAD-box helicases, and additional factors in the RNA-degrading complex.

Genes:
* D770_03760: 6-phosphofructokinase [K00850; EC 2.7.1.11]
* D770_26480: polyphosphate kinase [K00937; EC 2.7.4.1]
* D770_01455: polyribonucleotide nucleotidyltransferase [K00962; EC 2.7.7.8]
* D770_07530: tRNA nucleotidyltransferase/poly(A) polymerase [K00970; EC 2.7.7.19]
* D770_09550: enolase [K01689; EC 4.2.1.11]
* rho (D770_11955): transcription termination factor Rho [K03628]
* D770_08350: ATP-dependent DNA helicase RecQ [K03654; EC 5.6.2.4]
* D770_13610: ATP-dependent DNA helicase RecQ [K03654; EC 5.6.2.4]
* D770_21080: ATP-dependent DNA helicase recQ [K03654; EC 5.6.2.4]
* D770_24880: RecQ familyATP-dependent DNA helicase [K03654; EC 5.6.2.4]
* D770_24925: hypothetical protein [K03654; EC 5.6.2.4]
* D770_03500: chaperonin groel [K04077; EC 5.6.1.7]
* D770_03040: ATP-dependent RNA helicase [K05592; EC 5.6.2.7]
* D770_26515: ATP-dependent RNA helicase [K05592; EC 5.6.2.7]
* D770_00945: DEAD\/DEAH box helicase [K11927; EC 5.6.2.7]
* D770_04365: DEAD\/DEAH box helicase [K11927; EC 5.6.2.7]
* D770_06035: DEAD\/DEAH box helicase [K11927; EC 5.6.2.7]
* D770_18635: DNA\/RNA helicase [K11927; EC 5.6.2.7]
* D770_26705: DNA\/RNA helicase [K11927; EC 5.6.2.7]
* D770_15650: ribonuclease R [K12573; EC 3.1.13.1]
* D770_08700: PvdS [K22468; EC 2.7.4.34]
